Protoporphyrin-IX biosynthesis in Clostridium neonatale

Class: Porphyrin-containing compound metabolism. Proteins placed by automatic annotation (unreviewed entries).

Sub-pathway: 5-aminolevulinate from L-glutamyl-tRNA(Glu)
Step 1 of 2: glutamyl-tRNA reductase (EC 1.2.1.70). Genes: hemA (CQ394_01935, A0A2A7MFR7)
  (S)-4-amino-5-oxopentanoate + tRNA(Glu) + NADP(+) = L-glutamyl-tRNA(Glu) + NADPH + H(+) [RHEA:12344]
Step 2 of 2: glutamate-1-semialdehyde 2,1-aminomutase (EC 5.4.3.8). Genes: hemL (CQ394_01960, A0A2A7MGP7)
  (S)-4-amino-5-oxopentanoate = 5-aminolevulinate [RHEA:14265]

Sub-pathway: coproporphyrinogen-III from 5-aminolevulinate
Step 1 of 4: porphobilinogen synthase (EC 4.2.1.24). Genes: CQ394_01955 (A0A2A7MG20)
  2 5-aminolevulinate = porphobilinogen + 2 H2O + H(+) [RHEA:24064]
